D-alanine biosynthesis in Streptococcus hyointestinalis

Class: Amino-acid biosynthesis. Proteins placed by automatic annotation (unreviewed entries).

Sub-pathway: D-alanine from L-alanine
Step 1 of 1: alanine racemase (EC 5.1.1.1). Genes: alr (NCTC12224_02423, A0A380KEJ7)
  L-alanine = D-alanine [RHEA:20249]
